EMBL GEMs Thermovirga lienii DSM 17291: Alternate Carbon Metabolism
Organism: Thermovirga lienii DSM 17291
52 reactions and 45 genes.
The model file names no subsystems; reactions are grouped by the subsystem or pathway that their identifiers have in BiGG, VMH, KEGG or MetaCyc, so a group may be only a fragment of its pathway.

reaction | equation | compartment | EC | gene rule | PMID
12PPDt: S-Propane-1,2-diol facilitated transport | (S)-Propane-1,2-diol [extracellular space] <-> (S)-Propane-1,2-diol [cytosol] | several | - | - | -
LCARS: Lacaldehyde reductase (S-propane-1,2-diol forming) | H+ + L-Lactaldehyde + NADH <-> (S)-Propane-1,2-diol + NAD+ | cytosol | 1.1.1.77 | WP_014162716.1 or WP_014163548.1 | -
PPDD: Propanediol dehydratase | (S)-Propane-1,2-diol -> H2O + Propanal | cytosol | 4.2.1.28 | WP_014162365.1 and WP_014162366.1 and WP_041445870.1 | -
A5PISO: Arabinose-5-phosphate isomerase | D-Ribulose 5-phosphate <-> D-Arabinose 5-phosphate | cytosol | 5.3.1.13 | WP_014162714.1 | -
ALCD1: Alcohol dehydrogenase (methanol) | Methanol + NAD+ <-> Formaldehyde + H+ + NADH | cytosol | 1.1.1.244 | WP_014163311.1 | -
ALCD19: Alcohol dehydrogenase (glycerol) | D-Glyceraldehyde + H+ + NADH <-> Glycerol + NAD+ | cytosol | 1.1.1.72 | WP_014163311.1 | -
GLYCDx: Glycerol dehydrogenase | Glycerol + NAD+ -> Dihydroxyacetone + H+ + NADH | cytosol | 1.1.1.6 | WP_014162381.1 | -
ALCD4: Alcohol dehydrogenase (butanol) | NAD+ + Butanol <-> Butanal + H+ + NADH | cytosol | 1.1.1, 1.1.1.- | WP_014163311.1 | -
ALLTAMH: Allantoate amidohydrolase | Allantoate + 2 H+ + 2 H2O -> CO2 + 2 Ammonium + (-)-Ureidoglycolate | cytosol | 3.5.3.9 | - | -
AMANK: N-acetyl-D-mannosamine kinase | N-Acetyl-D-mannosamine + ATP -> N-Acetyl-D-mannosamine 6-phosphate + ADP + H+ | cytosol | 2.7.1.60 | - | -
AMANAPEr: N-acetylmannosamine 6-phosphate epimerase | N-Acetyl-D-mannosamine 6-phosphate <-> N-Acetyl-D-glucosamine 6-phosphate | cytosol | 5.1.3.9 | - | -
ARABDI: L-fucose isomerase | D Arabinose <-> D-Ribulose | cytosol | 5.3.1.3 | WP_014163026.1 | -
ARAI: L-arabinose isomerase | L-Arabinose <-> L-Ribulose | cytosol | 5.3.1.4 | - | -
RBK_L1: L-ribulokinase (L-ribulose) | ATP + L-Ribulose -> ADP + H+ + L-Ribulose 5-phosphate | cytosol | 2.7.1.16 | - | -
RBP4E: L-ribulose-phosphate 4-epimerase | L-Ribulose 5-phosphate <-> D-Xylulose 5-phosphate | cytosol | 5.1.3.4 | WP_014163538.1 | -
ARGDr: Arginine deiminase | L-Arginine + H2O -> L-Citrulline + Ammonium | cytosol | 3.5.3.6 | WP_014163193.1 | -
CDGUNPD: 3,5-cyclic-nucleotide phosphodiesterase | H2O + Cyclic diguanosine monophosphate -> H+ + 5-Phosphoguanylyl(3->5)guanosine | cytosol | - | WP_014162235.1 or WP_014162269.1 or WP_014162352.1 or WP_014162433.1 or WP_014162950.1 or WP_014163423.1 or WP_081468056.1 or WP_081468145.1 | -
FFSD: Beta-fructofuranosidase | H2O + Sucrose 6-phosphate -> D-Fructose + D-Glucose 6-phosphate | cytosol | 3.2.1.26 | WP_014162319.1 | -
HEX7: Hexokinase (D-fructose:ATP) | ATP + D-Fructose -> ADP + D-Fructose 6-phosphate + H+ | cytosol | 2.7.1.4 | - | -
F6PP: D-fructose 6-phosphate phosphatase | D-Fructose 6-phosphate + H2O -> D-Fructose + Phosphate | cytosol | - | WP_014162850.1 | -
XYLI2: Xylose isomerase | D-Glucose <-> D-Fructose | cytosol | 5.3.1.5 | - | -
PGMT: Phosphoglucomutase | D-Glucose 1-phosphate <-> D-Glucose 6-phosphate | cytosol | 5.4.2.5 | WP_014162913.1 | -
TRE6PS: Alpha,alpha-trehalose-phosphate synthase (UDP-forming) | D-Glucose 6-phosphate + UDPglucose -> H+ + Alpha,alpha'-Trehalose 6-phosphate + UDP | cytosol | 2.4.1.15 | WP_014162541.1 | -
FORCT: Formyl-CoA Transferase | Formyl-CoA + Oxalate <-> Formate + Oxalyl-CoA | cytosol | 2.8.3.16 | WP_014163952.1 | -
FRUK: Fructose-1-phosphate kinase | ATP + D-Fructose 1-phosphate -> ADP + D-Fructose 1,6-bisphosphate + H+ | cytosol | 2.7.1.56 | WP_014162901.1 | -
G3PD2: Glycerol-3-phosphate dehydrogenase (NADP) | Glycerol 3-phosphate + NADP+ <-> Dihydroxyacetone phosphate + H+ + NADPH | cytosol | 1.1.1.94 | WP_014162519.1 | -
TGBPA: Tagatose-bisphosphate aldolase | D-Tagatose 1,6-biphosphate <-> Dihydroxyacetone phosphate + Glyceraldehyde 3-phosphate | cytosol | 4.1.2.40 | - | -
G3PT: Glycerol-3-phosphatase | Glycerol 3-phosphate + H2O -> Glycerol + Phosphate | cytosol | 3.1.3.21 | WP_014162850.1 | -
GLTPD: Galactitol-1-phosphate dehydrogenase | Galactitol 1-phosphate + NAD+ <-> H+ + NADH + D-Tagatose 6-phosphate | cytosol | 1.1.1.251, 1.1.1. | - | -
PFK_2: Phosphofructokinase | ATP + D-Tagatose 6-phosphate -> ADP + H+ + D-Tagatose 1,6-biphosphate | cytosol | 2.7.1.56 | WP_014162729.1 | -
HPYRRx: Hydroxypyruvate reductase (NADH) | H+ + Hydroxypyruvate + NADH -> (R)-Glycerate + NAD+ | cytosol | 1.1.1.81 | WP_014163452.1 | -
INOSR: Ketoinositol reductase | Myo-Inositol + NADP+ <-> H+ + NADPH + 2-Inosose | cytosol | - | - | -
MCITD: 2-methylcitrate dehydratase | 2-Methylcitrate -> Cis-2-Methylaconitate + H2O | cytosol | 4.2.1.79 | - | -
MICITDr: 2-methylisocitrate dehydratase | Cis-2-Methylaconitate + H2O <-> Methylisocitrate | cytosol | 4.2.1.99 | WP_014163807.1 | -
MCITL2: Methylisocitrate lyase | Methylisocitrate <-> Pyruvate + Succinate | cytosol | 4.1.3.30 | WP_014162391.1 or WP_014163953.1 | -
PPCSCT: Propanoyl-CoA: succinate CoA-transferase | Propanoyl-CoA + Succinate -> Propionate (n-C3:0) + Succinyl-CoA | cytosol | 2.8.3.1 | WP_014164005.1 | -
ACCOAL: Acetate-CoA ligase (ADP-forming) | ATP + CoA + Propionate (n-C3:0) -> ADP + Phosphate + Propanoyl-CoA | cytosol | 6.2.1.13 | - | -
POR3b: Pyruvate synthase | 2-Oxobutanoate + CoA + Ferredoxin (oxidized form 4:2) <-> CO2 + H+ + Propanoyl-CoA + Ferredoxin (reduced form 4:2) | cytosol | - | - | -
PTA2: Phosphate acetyltransferase | Phosphate + Propanoyl-CoA -> CoA + Propanoyl phosphate | cytosol | 2.3.1.8 | - | -
PPAKr: Propionate kinase | ADP + Propanoyl phosphate <-> ATP + Propionate (n-C3:0) | cytosol | 2.7.2.15 | WP_014163260.1 | -
MMM2: Methylmalonyl-CoA mutase | Succinyl-CoA -> (R)-Methylmalonyl-CoA | cytosol | 5.4.99.2 | WP_014162556.1 and WP_014162557.1 | -
MME: Methylmalonyl-CoA epimerase | (R)-Methylmalonyl-CoA <-> (S)-Methylmalonyl-CoA | cytosol | 5.1.99.1 | WP_014162558.1 | -
MMCD: Methylmalonyl-CoA decarboxylase | H+ + (S)-Methylmalonyl-CoA -> CO2 + Propanoyl-CoA | cytosol | 4.1.1.9 | - | -
OBTFL: 2-Oxobutanoate formate lyase | 2-Oxobutanoate + CoA -> Formate + Propanoyl-CoA | cytosol | 2.3.1.54 | WP_014163107.1 and WP_014163704.1 | -
PACCOAL: Phenylacetate-CoA ligase | ATP + CoA + Phenylacetic acid -> AMP + Phenylacetyl-CoA + Diphosphate | cytosol | 6.2.1.30 | WP_014162459.1 or WP_014162537.1 | -
PMANM: Phosphomannomutase | D-Mannose 1-phosphate <-> D-Mannose 6-phosphate | cytosol | 5.4.2.8 | WP_014163702.1 | -
PPM2: Phosphopentomutase 2 (deoxyribose) | 2-Deoxy-D-ribose 1-phosphate <-> 2-Deoxy-D-ribose 5-phosphate | cytosol | 5.4.2.7 | - | -
DRPA: Deoxyribose-phosphate aldolase | 2-Deoxy-D-ribose 5-phosphate -> Acetaldehyde + Glyceraldehyde 3-phosphate | cytosol | 4.1.2.4 | WP_014162574.1 | -
SUCR: Sucrose hydrolyzing enzyme | H2O + Sucrose -> D-Fructose + D-Glucose | cytosol | 3.2.1.48 | WP_014162319.1 | -
UDPG4E: UDPglucose 4-epimerase | UDPglucose <-> UDPgalactose | cytosol | 5.1.3.2 | WP_014163785.1 or WP_041445786.1 or WP_081468144.1 | -
R5PP: Ribose 5-phosphate phosphatase | H2O + Alpha-D-Ribose 5-phosphate -> Phosphate + D-Ribose | cytosol | - | WP_014162850.1 | -
RBK: Ribokinase | ATP + D-Ribose -> ADP + H+ + Alpha-D-Ribose 5-phosphate | cytosol | 2.7.1.15 | - | -

Genes: WP_014162714.1, WP_014163311.1, WP_014163026.1, WP_014163193.1, WP_014162235.1, WP_014162269.1, WP_014162352.1, WP_014162433.1, WP_014162950.1, WP_014163423.1, WP_081468056.1, WP_081468145.1, WP_014162574.1, WP_014162850.1, WP_014162319.1, WP_014163952.1, WP_014162901.1, WP_014162519.1, WP_014162381.1, WP_014163452.1, WP_014162716.1, WP_014163548.1, WP_014162391.1, WP_014163953.1, WP_014163807.1, WP_014162558.1, WP_014162556.1, WP_014162557.1, WP_014163107.1, WP_014163704.1, WP_014162459.1, WP_014162537.1, WP_014162729.1, WP_014162913.1, WP_014163702.1, WP_014163260.1, WP_014164005.1, WP_014162365.1, WP_014162366.1, WP_041445870.1, WP_014163538.1, WP_014162541.1, WP_014163785.1, WP_041445786.1, WP_081468144.1